Cell cycle organisation > mitosis and meiosis > chromosome segregation
Cenchrus purpureus, MapMan bin assignment (PLAZA 5.0)

Identifier: 13.3.2
Parent bin: Cell cycle organisation > mitosis and meiosis
Child terms with annotated genes: Cell cycle organisation > mitosis and meiosis > chromosome segregation > prospindle assembly factor (TPX2) (2); Cell cycle organisation > mitosis and meiosis > chromosome segregation > centromere assembly and maintenance (18); Cell cycle organisation > mitosis and meiosis > chromosome segregation > kinetochore proteins (18); Cell cycle organisation > mitosis and meiosis > chromosome segregation > microtubule destabilizing motor protein (Kinesin-13) (5)

Cell cycle organisation > mitosis and meiosis > chromosome segregation > prospindle assembly factor (TPX2) (2):
GWHGAORA048796, GWHGAORA006991

Cell cycle organisation > mitosis and meiosis > chromosome segregation > centromere assembly and maintenance (18):
- GWHGAORA047969
- GWHGAORA019835
- GWHGAORA036772
- GWHGAORA020337
- GWHGAORA050296
- GWHGAORA003371
- GWHGAORA025616
- GWHGAORA061115
- GWHGAORA007795
- GWHGAORA023422
- GWHGAORA044820
- GWHGAORA011855
- GWHGAORA023426
- GWHGAORA019849
- GWHGAORA049571
- GWHGAORA038331
- GWHGAORA006321
- GWHGAORA023421

Cell cycle organisation > mitosis and meiosis > chromosome segregation > kinetochore proteins (18):
- GWHGAORA004670
- GWHGAORA004768
- GWHGAORA016314
- GWHGAORA020561
- GWHGAORA020562
- GWHGAORA022829
- GWHGAORA030019
- GWHGAORA032416
- GWHGAORA032834
- GWHGAORA032871
- GWHGAORA039638
- GWHGAORA042119
- GWHGAORA042137
- GWHGAORA042183
- GWHGAORA043955
- GWHGAORA046402
- GWHGAORA049004
- GWHGAORA050258

Cell cycle organisation > mitosis and meiosis > chromosome segregation > microtubule destabilizing motor protein (Kinesin-13) (5):
GWHGAORA032353, GWHGAORA032753, GWHGAORA039276, GWHGAORA044003, GWHGAORA065420
